# Nicotinate and nicotinamide metabolism - Caldichromatium japonicum
KEGG pathway cjap00760
Organism: Caldichromatium japonicum (Prokaryotes > Bacteria > other Gammaproteobacteria > Caldichromatium)
The steps and any description are KEGG's general ones. This genome's genes are matched to them by orthology.
Class: Metabolism > Metabolism of cofactors and vitamins

[NAD biosynthesis, aspartate => quinolinate => NAD (module M00115, complete in this genome)]
1) L-Aspartate => Iminoaspartate. L-Aspartate + Oxygen <=> Iminoaspartate + Hydrogen peroxide (R00481, EC 1.4.3.16). Catalysed by L-aspartate oxidase: nadB (GWK36_02810).
2) Iminoaspartate => Quinolinate. Quinolinate + 2 H2O + Orthophosphate <=> Iminoaspartate + Glycerone phosphate (R04292, EC 2.5.1.72). Catalysed by quinolinate synthase: nadA (GWK36_08565).
3) Quinolinate => Nicotinate D-ribonucleotide. Nicotinate D-ribonucleotide + Diphosphate + CO2 <=> Quinolinate + 5-Phospho-alpha-D-ribose 1-diphosphate (R03348, EC 2.4.2.19). Catalysed by nicotinate-nucleotide pyrophosphorylase (carboxylating): GWK36_14215.
4) Nicotinate D-ribonucleotide <=> Deamino-NAD+. ATP + Nicotinate D-ribonucleotide <=> Diphosphate + Deamino-NAD+ (R03005, EC 2.7.7.18). Catalysed by nicotinate-nucleotide adenylyltransferase: nadD (GWK36_08430).
5) Deamino-NAD+ => NAD+. ATP + Deamino-NAD+ + L-Glutamine + H2O <=> AMP + Diphosphate + NAD+ + L-Glutamate (R00257, EC 6.3.5.1). Catalysed by NAD+ synthase (glutamine-hydrolysing): GWK36_07780.

[Further reactions]
* Nicotinate D-ribonucleotide => Nicotinate D-ribonucleoside. Nicotinate D-ribonucleotide + H2O <=> Nicotinate D-ribonucleoside + Orthophosphate (R03346, EC 3.1.3.5). Catalysed by 5'/3'-nucleotidase: surE (GWK36_07795); 5'-nucleotidase / UDP-sugar diphosphatase: GWK36_13135.
* Deamino-NAD+ => Nicotinate D-ribonucleotide. Deamino-NAD+ + H2O <=> AMP + Nicotinate D-ribonucleotide (R03004, EC 3.6.1.9). Catalysed by nucleoside triphosphate diphosphatase: GWK36_09415.
* NAD+ => Nicotinamide D-ribonucleotide. NAD+ + H2O <=> AMP + Nicotinamide D-ribonucleotide (R00103, EC 3.6.1.9). Catalysed by nucleoside triphosphate diphosphatase: GWK36_09415.
* Nicotinamide D-ribonucleotide <=> NAD+. ATP + Nicotinamide D-ribonucleotide <=> Diphosphate + NAD+ (R00137, EC 2.7.7.18). Catalysed by nicotinate-nucleotide adenylyltransferase: nadD.
* NAD+ => NADP+. ATP + NAD+ <=> ADP + NADP+ (R00104, EC 2.7.1.23). Catalysed by NAD+ kinase: GWK36_13890.
* NAD+ <=> NADP+. NADPH + NAD+ + H+ <=> NADP+ + NADH + H+ (R13176, EC 7.1.1.1). Catalysed by proton-translocating NAD(P)+ transhydrogenase subunit alpha: GWK36_13510, GWK36_13515.
* Nicotinamide D-ribonucleotide => Nicotinate D-ribonucleotide. Nicotinamide D-ribonucleotide + H2O <=> Nicotinate D-ribonucleotide + Ammonia (R02322, EC 3.5.1.42). Catalysed by nicotinamide-nucleotide amidase: GWK36_06830.
* Nicotinamide D-ribonucleotide => Nicotinamide-beta-riboside. Nicotinamide D-ribonucleotide + H2O <=> Nicotinamide-beta-riboside + Orthophosphate (R02323, EC 3.1.3.5). Catalysed by 5'/3'-nucleotidase: surE; 5'-nucleotidase / UDP-sugar diphosphatase: GWK36_13135.

[Modules complete in this genome]
* NAD biosynthesis, aspartate => quinolinate => NAD (M00115)
